# Cellular respiration > tricarboxylic acid cycle > fumarase

Organism: Panicum hallii
Source: MapMan bin assignment (PLAZA 5.0)

Genes assigned to this bin (1):
- Pahal.9G473500

Identifier: 2.3.7
Parent bin: Cellular respiration > tricarboxylic acid cycle
